Glycerol degradation via glycerol kinase pathway in Kribbella sandramycini

Class: Polyol metabolism. Proteins placed by automatic annotation (unreviewed entries).

Sub-pathway: sn-glycerol 3-phosphate from glycerol
Step 1 of 1: glycerol kinase (EC 2.7.1.30). Genes: glpK (HPO96_10125, A0A7Y4KZA6), glpK (HPO96_10085, A0A7Y4NZ86)
  glycerol + ATP = sn-glycerol 3-phosphate + ADP + H(+) [RHEA:21644]
